Organism: Equus caballus

Receptors in cell-cell communication lists:
1. PILRA: listed by ConnectomeDB2025; inferred from the human pair; PMID 21241660

Ligand: PIANP